ACO1: predicted functional interactions
Reactome functional interaction network. Organism: Homo sapiens.

ACO1 has a predicted functional interaction (classifier score) with FUBP1 (0.91).